Phenylpropanoid biosynthesis - Muscardinus avellanarius (hazel dormouse)
KEGG pathway mave00940
Organism: Muscardinus avellanarius (hazel dormouse)
The steps and any description are KEGG's general ones. This genome's genes are matched to them by orthology.
Only part of this genome's gene assignments is listed here.
Class: Metabolism > Biosynthesis of other secondary metabolites

Reactions:
Coniferyl alcohol <=> Guaiacyl lignin (R02596, EC 1.11.1.7). Catalysed by peroxiredoxin 6: PRDX6 (308265458).
Sinapyl alcohol <=> Syringyl lignin (R03919, EC 1.11.1.7). Catalysed by peroxiredoxin 6: PRDX6.
5-Hydroxyconiferyl alcohol <=> 5-Hydroxy-guaiacyl lignin (R07443, EC 1.11.1.7). Catalysed by peroxiredoxin 6: PRDX6.
4-Coumaryl alcohol <=> p-Hydroxyphenyl lignin (R04007, EC 1.11.1.7). Catalysed by peroxiredoxin 6: PRDX6.
